Fatty acid biosynthesis in Paenibacillus cellulosilyticus

Class: Lipid metabolism. Proteins placed by automatic annotation (unreviewed entries).

Member: enoyl-[acyl-carrier-protein] reductase (NADH) (EC 1.3.1.9); trans-2-enoyl-CoA reductase (NAD(+)) (EC 1.3.1.44). Genes: fabV (DFQ01_11392, A0A2V2YRU9)
  a 2,3-saturated acyl-[ACP] + NAD(+) = a (2E)-enoyl-[ACP] + NADH + H(+) [RHEA:10240]
  a 2,3-saturated acyl-CoA + NAD(+) = a (2E)-enoyl-CoA + NADH + H(+) [RHEA:18177]
Member: beta-ketoacyl-[acyl-carrier-protein] synthase III (EC 2.3.1.180); branched-chain beta-ketoacyl-[acyl-carrier-protein] synthase (EC 2.3.1.300). Genes: fabH (DFQ01_102232, A0A2V2YYY0), fabH (DFQ01_103262, A0A2V2Z184)
  malonyl-[ACP] + acetyl-CoA + H(+) = 3-oxobutanoyl-[ACP] + CO2 + CoA [RHEA:12080]
  2-methylpropanoyl-CoA + malonyl-[ACP] + H(+) = 4-methyl-3-oxopentanoyl-[ACP] + CO2 + CoA [RHEA:42268]
  3-methylbutanoyl-CoA + malonyl-[ACP] + H(+) = 5-methyl-3-oxohexanoyl-[ACP] + CO2 + CoA [RHEA:42272]
  (2S)-2-methylbutanoyl-CoA + malonyl-[ACP] + H(+) = (4S)-4-methyl-3-oxohexanoyl-[ACP] + CO2 + CoA [RHEA:42276]
Member: 3-oxoacyl-[acyl-carrier-protein] reductase (EC 1.1.1.100). Genes: DFQ01_103264 (A0A2V2YYK6)
  a (3R)-hydroxyacyl-[ACP] + NADP(+) = a 3-oxoacyl-[ACP] + NADPH + H(+) [RHEA:17397]
Member: beta-ketoacyl-[acyl-carrier-protein] synthase I (EC 2.3.1.41); beta-ketoacyl-[acyl-carrier-protein] synthase II (EC 2.3.1.179). Genes: DFQ01_1425 (A0A2V2YE50), DFQ01_103266 (A0A2V2YXJ6)
  a fatty acyl-[ACP] + malonyl-[ACP] + H(+) = a 3-oxoacyl-[ACP] + holo-[ACP] + CO2 [RHEA:22836]
  (9Z)-hexadecenoyl-[ACP] + malonyl-[ACP] + H(+) = 3-oxo-(11Z)-octadecenoyl-[ACP] + holo-[ACP] + CO2 [RHEA:55040]
Other members. Genes: DFQ01_11574 (A0A2V2YQQ4), DFQ01_104217 (A0A2V2YWB2), acpP (DFQ01_103265, A0A2V2YX88)
